Lipopolysaccharide biosynthesis - Pseudomonas antarctica
KEGG pathway panr00540
Organism: Pseudomonas antarctica (Prokaryotes > Bacteria > other Gammaproteobacteria > Pseudomonas)
The steps and any description are KEGG's general ones. This genome's genes are matched to them by orthology.
Class: Metabolism > Glycan biosynthesis and metabolism

[KDO2-lipid A biosynthesis, Raetz pathway, LpxL-LpxM type (module M00060, partly present)]
1. UDP-N-acetyl-alpha-D-glucosamine => UDP-3-O-(3-hydroxytetradecanoyl)-N-acetylglucosamine. (3R)-3-Hydroxytetradecanoyl-[acyl-carrier protein] + UDP-N-acetyl-alpha-D-glucosamine <=> Acyl-carrier protein + UDP-3-O-(3-hydroxytetradecanoyl)-N-acetylglucosamine (R04567, EC 2.3.1.129). Catalysed by UDP-N-acetylglucosamine acyltransferase: A7J50_1419.
2. UDP-3-O-(3-hydroxytetradecanoyl)-N-acetylglucosamine => UDP-3-O-(3-hydroxytetradecanoyl)-D-glucosamine. UDP-3-O-(3-hydroxytetradecanoyl)-N-acetylglucosamine + H2O <=> UDP-3-O-(3-hydroxytetradecanoyl)-D-glucosamine + Acetate (R04587, EC 3.5.1.108). Catalysed by UDP-3-O-[3-hydroxymyristoyl] N-acetylglucosamine deacetylase: A7J50_0953.
3. UDP-3-O-(3-hydroxytetradecanoyl)-D-glucosamine => UDP-2,3-bis(3-hydroxytetradecanoyl)glucosamine. UDP-3-O-(3-hydroxytetradecanoyl)-D-glucosamine + (3R)-3-Hydroxytetradecanoyl-[acyl-carrier protein] <=> UDP-2,3-bis(3-hydroxytetradecanoyl)glucosamine + Acyl-carrier protein (R04550, EC 2.3.1.191). Catalysed by UDP-3-O-[3-hydroxymyristoyl] glucosamine N-acyltransferase: A7J50_1417.
4. UDP-2,3-bis(3-hydroxytetradecanoyl)glucosamine => Lipid X. UDP-2,3-bis(3-hydroxytetradecanoyl)glucosamine + H2O <=> UMP + Lipid X (R04549, EC 3.6.1.54). Catalysed by UDP-2,3-diacylglucosamine hydrolase: A7J50_3534.
5. UDP-2,3-bis(3-hydroxytetradecanoyl)glucosamine + Lipid X => Lipid A disaccharide. UDP-2,3-bis(3-hydroxytetradecanoyl)glucosamine + Lipid X <=> UDP + Lipid A disaccharide (R04606, EC 2.4.1.182). Catalysed by lipid-A-disaccharide synthase: A7J50_1420.
6. Lipid A disaccharide => 2,3,2'3'-Tetrakis(3-hydroxytetradecanoyl)-D-glucosaminyl-1,6-beta-D-glucosamine 1,4'-bisphosphate. ATP + Lipid A disaccharide <=> ADP + 2,3,2'3'-Tetrakis(3-hydroxytetradecanoyl)-D-glucosaminyl-1,6-beta-D-glucosamine 1,4'-bisphosphate (R04657, EC 2.7.1.130). Catalysed by tetraacyldisaccharide 4'-kinase: A7J50_3405.
7. 2,3,2'3'-Tetrakis(3-hydroxytetradecanoyl)-D-glucosaminyl-1,6-beta-D-glucosamine 1,4'-bisphosphate => 3-Deoxy-D-manno-octulosonyl-lipid IV(A). 2,3,2'3'-Tetrakis(3-hydroxytetradecanoyl)-D-glucosaminyl-1,6-beta-D-glucosamine 1,4'-bisphosphate + CMP-3-deoxy-D-manno-octulosonate <=> 3-Deoxy-D-manno-octulosonyl-lipid IV(A) + CMP (R04658, EC 2.4.99.12). Catalysed by 3-deoxy-D-manno-octulosonic-acid transferase: A7J50_0477.
8. 3-Deoxy-D-manno-octulosonyl-lipid IV(A) => KDO2-lipid IVA. 3-Deoxy-D-manno-octulosonyl-lipid IV(A) + CMP-3-deoxy-D-manno-octulosonate <=> KDO2-lipid IVA + CMP (R05074, EC 2.4.99.13). Catalysed by 3-deoxy-D-manno-octulosonic-acid transferase: A7J50_0477.
9. KDO2-lipid IVA => Lauroyl-KDO2-lipid IV(A). Reaction R05146. No gene is listed for this step.
10. Lauroyl-KDO2-lipid IV(A) => KDO2-lipid A. Reaction R05075. No gene is listed for this step.

[Further reactions]
  Undecaprenyl phosphate alpha-L-Ara4N + 2,3,2'3'-Tetrakis(3-hydroxytetradecanoyl)-D-glucosaminyl-1,6-beta-D-glucosamine 1,4'-bisphosphate => Lipid IIA. Undecaprenyl phosphate alpha-L-Ara4N + 2,3,2'3'-Tetrakis(3-hydroxytetradecanoyl)-D-glucosaminyl-1,6-beta-D-glucosamine 1,4'-bisphosphate <=> Lipid IIA + di-trans,poly-cis-Undecaprenyl phosphate (R09773, EC 2.4.2.43). Catalysed by 4-amino-4-deoxy-L-arabinose transferase: A7J50_2966, A7J50_3666.
  Lipid IVB => Deacyl-lipid IVB. Lipid IVB + H2O <=> Deacyl-lipid IVB + (R)-3-Hydroxymyristic acid (R12198, EC 3.1.1.-). Catalysed by lipid A 3-O-deacylase: A7J50_0746.
  Undecaprenyl phosphate alpha-L-Ara4N + Lipid IVB => Lipid IIB. Undecaprenyl phosphate alpha-L-Ara4N + Lipid IVB <=> Lipid IIB + di-trans,poly-cis-Undecaprenyl phosphate (R12207, EC 2.4.2.43). Catalysed by 4-amino-4-deoxy-L-arabinose transferase: A7J50_2966, A7J50_3666.
  2,3,2'3'-Tetrakis(3-hydroxytetradecanoyl)-D-glucosaminyl-1,6-beta-D-glucosamine 1,4'-bisphosphate => Deacyl-lipid IVA. 2,3,2'3'-Tetrakis(3-hydroxytetradecanoyl)-D-glucosaminyl-1,6-beta-D-glucosamine 1,4'-bisphosphate + H2O <=> Deacyl-lipid IVA + (R)-3-Hydroxymyristic acid (R12199, EC 3.1.1.-). Catalysed by lipid A 3-O-deacylase: A7J50_0746.
  Undecaprenyl phosphate alpha-L-Ara4N + KDO2-lipid A => alpha-Kdo-(2->4)-alpha-Kdo-(2->6)-[4-P-L-Ara4N]-lipid A. KDO2-lipid A + Undecaprenyl phosphate alpha-L-Ara4N <=> alpha-Kdo-(2->4)-alpha-Kdo-(2->6)-[4-P-L-Ara4N]-lipid A + di-trans,poly-cis-Undecaprenyl phosphate (R09781, EC 2.4.2.43). Catalysed by 4-amino-4-deoxy-L-arabinose transferase: A7J50_2966, A7J50_3666.
  KDO2-lipid A => (S)-2-Hydroxymyristate-modified lipid A. KDO2-lipid A + 2-Oxoglutarate + Oxygen <=> (S)-2-Hydroxymyristate-modified lipid A + Succinate + CO2 (R12210, EC 1.14.11.-). Catalysed by beta-hydroxylase: A7J50_1665, A7J50_2740.
  3-Deoxy-D-manno-octulosonyl-lipid IV(A) + CMP-3-deoxy-D-manno-octulosonate <=> Di[3-deoxy-D-manno-octulosonyl]-lipid IV(A) + CMP (R06285, EC 2.4.99.13). Catalysed by 3-deoxy-D-manno-octulosonic-acid transferase: A7J50_0477.

[Other genes on the map]
  A7J50_0014: Lipid
  A7J50_4046: Lipid
  A7J50_0452: Lipopolysaccharide heptosyltransferase-1 [K02841; EC 2.4.99.23]
  A7J50_0451: ADP-heptose--LPS heptosyltransferase [K02843; EC 2.4.99.24]
  A7J50_0454: Lipopolysaccharide core heptose(I) kinase [K02848; EC 2.7.1.235]
  A7J50_3250: membrane protein [K19353; EC 2.7.8.-]
  A7J50_0453: Lipopolysaccharide core biosynthesis protein [K02844; EC 2.4.1.-]
